Organism: Saccharum spontaneum
Source: MapMan bin assignment (PLAZA 5.0)

Ornithine decarboxylase (6):
Sspon.02G0008870-2C, Sspon.02G0008870-3D, Sspon.02G0007620-2C, Sspon.02G0008870-1A, Sspon.02G0007620-1A, Sspon.06G0035110-1D

MapMan bin: Polyamine metabolism > putrescine biosynthesis > cytosolic pathway
Identifier: 8.1.2
Parent bin: Polyamine metabolism > putrescine biosynthesis
Child terms with annotated genes: Polyamine metabolism > putrescine biosynthesis > cytosolic pathway > ornithine decarboxylase (6)
